Capnocytophaga ochracea KCOM 28121
==================================

Carbohydrate-active enzymes of this genome, by CAZy family (locus or protein name [GenBank protein]).
Taxonomy ID: 1018
Lineage: cellular organisms; Bacteria; Pseudomonadati; FCB group; Bacteroidota/Chlorobiota group; Bacteroidota; Flavobacteriia; Flavobacteriales; Flavobacteriaceae; Capnocytophaga
Glycoside Hydrolases (GH) in 61 proteins; GlycosylTransferases (GT) in 34 proteins; Polysaccharide Lyases (PL) in 2 proteins; Carbohydrate Esterases (CE) in 4 proteins; Carbohydrate-Binding Modules (CBM) in 7 proteins

GH2 (5): OL231_00205 [UZD40986.1]; OL231_06270 [UZD39797.1]; OL231_08525 [UZD42150.1]; OL231_10655 [UZD40619.1]; OL231_06295 [UZD39802.1]
GH3 (5): OL231_03665 [UZD41651.1]; OL231_09310 [UZD40361.1]; OL231_06290 (BglX) [UZD39801.1]; OL231_05770 (BglX) [UZD42136.1]; OL231_07225 [UZD39977.1]
GH5 (1): OL231_06285 [UZD39800.1]
GH6 (3): OL231_12030 [UZD40881.1]; OL231_08890 [UZD40286.1]; OL231_12025 [UZD40880.1]
GH13 (4): OL231_06665 [UZD39870.1]; OL231_08330 [UZD40185.1]; OL231_01135 [UZD41172.1]; OL231_09755 [UZD40445.1]
GH16 (2): OL231_08695 [UZD40249.1]; OL231_06265 [UZD39796.1]
GH18 (1): OL231_04160 [UZD41740.1]
GH20 (5): OL231_05460 [UZD41987.1]; OL231_03975 [UZD41704.1]; OL231_11425 [UZD40765.1]; OL231_04365 [UZD41780.1]; OL231_10635 [UZD40615.1]
GH23 (1): OL231_04305 [UZD41768.1]
GH23+CBM50 (1): OL231_10045 [UZD40502.1]
GH25 (1): OL231_00170 [UZD40979.1]
GH29 (1): OL231_11905 [UZD40856.1]
GH30 (1): OL231_09320 [UZD40363.1]
GH31 (1): OL231_03730 [UZD41663.1]
GH32 (1): OL231_10480 [UZD40586.1]
GH33 (1): OL231_11645 [UZD40806.1]
GH57 (1): OL231_06690 [UZD39875.1]
GH65 (2): OL231_07255 [UZD39982.1]; OL231_04135 [UZD41735.1]
GH66 (1): OL231_07015 [UZD39936.1]
GH73 (1): OL231_08320 [UZD40183.1]
GH73+CBM50 (1): OL231_00070 [UZD40960.1]
GH78 (1): OL231_07210 [UZD39974.1]
GH92 (4): OL231_05870 [UZD42065.1]; OL231_10540 [UZD40596.1]; OL231_07145 [UZD39962.1]; OL231_10085 [UZD40509.1]
GH95 (1): OL231_11385 [UZD40757.1]
GH97 (3): OL231_04130 [UZD41734.1]; OL231_08355 [UZD40190.1]; OL231_07020 [UZD39937.1]
GH106 (1): OL231_07230 [UZD39978.1]
GH109 (1): OL231_10310 [UZD40553.1]
GH110 (1): OL231_10640 [UZD40616.1]
GH130 (1): OL231_07610 [UZD40050.1]
GH133 (1): OL231_06675 [UZD39872.1]
GH144 (1): OL231_05815 [UZD42054.1]
GH164 (1): OL231_06550 [UZD39851.1]
GH165 (2): OL231_05290 [UZD41960.1]; OL231_05285 [UZD41959.1]
GH171 (1): OL231_12070 [UZD42161.1]
GT2 (11): OL231_00365 [UZD41018.1]; OL231_09795 [UZD40452.1]; OL231_09085 [UZD40322.1]; OL231_06920 [UZD39918.1]; OL231_07650 [UZD40058.1]; OL231_01795 [UZD41291.1]; OL231_09230 [UZD40345.1]; OL231_11265 [UZD40734.1]; OL231_07665 [UZD40060.1]; OL231_10415 [UZD40573.1]; OL231_07670 [UZD40061.1]
GT3+GT35 (1): OL231_04720 (GlgP) [UZD41850.1]
GT4 (7): OL231_07640 [UZD40056.1]; OL231_07635 [UZD40055.1]; OL231_06685 [UZD39874.1]; OL231_05865 (fragment) [UZD42064.1]; OL231_12335 (BshA) [UZD40939.1]; OL231_08360 [UZD40191.1]; OL231_06935 [UZD39921.1]
GT5 (1): OL231_03545 (fragment) [UZD41628.1]
GT9 (1): OL231_11395 [UZD40759.1]
GT14 (2): OL231_06940 [UZD39922.1]; OL231_06945 [UZD39923.1]
GT19 (1): OL231_11745 (LpxB) [UZD40825.1]
GT28 (1): OL231_12210 (MurG) [UZD40914.1]
GT30 (1): OL231_07615 [UZD40051.1]
GT51 (3): OL231_10025 (PbpC) [UZD40498.1]; OL231_03705 [UZD41658.1]; OL231_05910 [UZD42073.1]
GT119 (2): OL231_04445 [UZD41796.1]; OL231_10980 (RodA) [UZD40677.1]
GT122 (1): OL231_07645 [UZD40057.1]
GTnc (1): OL231_00540 [UZD41053.1]
PL1 (1): OL231_10520 [UZD40593.1]
PLnc (1): OL231_08440 [UZD40207.1]
CE4 (1): OL231_02045 [UZD41341.1]
CE11 (1): OL231_02080 [UZD41348.1]
CE14 (1): OL231_10435 (Bshb1) [UZD40577.1]
CE20 (1): OL231_06150 [UZD42118.1]
CBM38+GH32 (1): OL231_10490 [UZD40588.1]
CBM50 (1): OL231_02465 [UZD41425.1]
CBM50+CBM50+CBM50 (1): OL231_01380 [UZD41211.1]
CBM103+GH16 (1): OL231_05775 [UZD42046.1]
CBMnc (1): OL231_08005 [UZD40122.1]